S-adenosyl-L-methionine biosynthesis in Nocardioides immobilis

Class: Amino-acid biosynthesis. Proteins placed by automatic annotation (unreviewed entries).

Sub-pathway: S-adenosyl-L-methionine from L-methionine
Step 1 of 1: methionine adenosyltransferase (EC 2.5.1.6). Genes: metK (D0Z08_24950, A0A417XVH1)
  L-methionine + ATP + H2O = S-adenosyl-L-methionine + phosphate + diphosphate [RHEA:21080]
